Ascorbate and aldarate metabolism - Pseudomyrmex gracilis (graceful twig ant)
KEGG pathway pgc00053
Organism: Pseudomyrmex gracilis (graceful twig ant) (Eukaryotes > Animals > Insects > Hymenoptera)
Derived from the reference map by orthology, which does not show that the pathway is active here.
Class: Metabolism > Carbohydrate metabolism

Ascorbate biosynthesis, animals, glucose-1P => ascorbate (module M00129, partly present)
(1) D-Glucose 1-phosphate => UDP-glucose. UTP + D-Glucose 1-phosphate <=> Diphosphate + UDP-glucose (R00289, EC 2.7.7.9). Catalysed by UTP--glucose-1-phosphate uridylyltransferase: UGP (109863054).
(2) UDP-glucose => UDP-glucuronate. UDP-glucose + H2O + 2 NAD+ <=> UDP-glucuronate + 2 NADH + 2 H+ (R00286, EC 1.1.1.22). Catalysed by UDPglucose 6-dehydrogenase: sgl (109857804).
(3) UDP-glucuronate <=> beta-D-Glucuronoside. UDP-glucuronate + ROH <=> UDP + beta-D-Glucuronoside (R01383, EC 2.4.1.17). Catalysed by glucuronosyltransferase: 109854100, 109854339, 109854851, 109855231, 109857356, 109857806, 109859296, 109863956, 109863961, 109864011.
(4) beta-D-Glucuronoside => D-Glucuronate. H2O + beta-D-Glucuronoside <=> D-Glucuronate + Alcohol (R01478, EC 3.2.1.31). Catalysed by beta-glucuronidase: 109852345.
(5) D-Glucuronate <=> L-Gulonate. L-Gulonate + NADP+ <=> D-Glucuronate + NADPH + H+ (R01481, EC 1.1.1.2). Catalysed by alcohol dehydrogenase (NADP+): 109853489, 109854427.
(6) L-Gulonate <=> L-Gulono-1,4-lactone. Reaction R02933. No gene is listed for this step.
(7) L-Gulono-1,4-lactone => Ascorbate. Reaction R03184 then R00647 or R10053. No gene is listed for this step.

Further reactions
  myo-Inositol => D-Glucuronate. myo-Inositol + Oxygen <=> D-Glucuronate + H2O (R01184, EC 1.13.99.1). Catalysed by inositol oxygenase: Miox (109855367).
  UDP-glucuronate => D-Glucuronate. UDP-glucuronate + H2O <=> UDP + D-Glucuronate (R08615, EC 2.4.1.17). Catalysed by glucuronosyltransferase: 109854100, 109854339, 109854851, 109855231, 109857356, 109857806, 109859296, 109863956, 109863961, 109864011.
  D-Glucuronolactone <=> D-Glucarate. D-Glucuronolactone + NAD+ + 2 H2O <=> D-Glucarate + NADH + H+ (R02957, EC 1.2.1.3). Catalysed by aldehyde dehydrogenase (NAD+): 109852853, Aldh (109863680); aldehyde dehydrogenase family 7 member A1: Aldh7A1 (109862314).
  2,5-Dioxopentanoate <=> 2-Oxoglutarate. 2,5-Dioxopentanoate + NADP+ + H2O <=> 2-Oxoglutarate + NADPH + H+ (R00264, EC 1.2.1.3). Catalysed by aldehyde dehydrogenase (NAD+): 109852853, Aldh.
  Ascorbate => Dehydroascorbate. Oxygen + 2 Ascorbate <=> 2 Dehydroascorbate + 2 H2O (R00068, EC 1.10.3.3). Catalysed by L-ascorbate oxidase: 109853892.
